Organism: Herbiconiux flava. Proteins placed by automatic annotation (unreviewed entries).

Sub-pathway: phenylpyruvate from prephenate
Step 1 of 1: prephenate dehydratase (EC 4.2.1.51). Genes: BJ984_000957 (A0A852SM18)
  prephenate + H(+) = 3-phenylpyruvate + CO2 + H2O [RHEA:21648]

Pathway: L-phenylalanine biosynthesis (amino-acid biosynthesis) in Herbiconiux flava.
